# Lipoic acid metabolism - Shewanella glacialimarina
KEGG pathway sgla00785
Organism: Shewanella glacialimarina (Prokaryotes > Bacteria > other Gammaproteobacteria > Shewanella)
Projected from a reference pathway through KEGG orthologs, so not all of it need apply to this organism.
Class: Metabolism > Metabolism of cofactors and vitamins

Pyruvate oxidation, pyruvate => acetyl-CoA (module M00307, complete in this genome)
1) Pyruvate + Thiamin diphosphate => 2-(alpha-Hydroxyethyl)thiamine diphosphate. Pyruvate + Thiamin diphosphate <=> 2-(alpha-Hydroxyethyl)thiamine diphosphate + CO2 (R00014, EC 1.2.4.1). Catalysed by pyruvate dehydrogenase E1 component: aceE (FJ709_01500).
2) 2-(alpha-Hydroxyethyl)thiamine diphosphate + Enzyme N6-(lipoyl)lysine <=> [Dihydrolipoyllysine-residue acetyltransferase] S-acetyldihydrolipoyllysine + Thiamin diphosphate (R03270, EC 1.2.4.1). Catalysed by pyruvate dehydrogenase E1 component: aceE.
3) [Dihydrolipoyllysine-residue acetyltransferase] S-acetyldihydrolipoyllysine => Acetyl-CoA + Enzyme N6-(dihydrolipoyl)lysine. Acetyl-CoA + Enzyme N6-(dihydrolipoyl)lysine <=> CoA + [Dihydrolipoyllysine-residue acetyltransferase] S-acetyldihydrolipoyllysine (R02569, EC 2.3.1.12). Catalysed by pyruvate dehydrogenase E2 component (dihydrolipoyllysine-residue acetyltransferase): aceF (FJ709_01505).
  Alternative to steps 1-3: Pyruvate => Acetyl-CoA. Pyruvate + CoA + NAD+ <=> Acetyl-CoA + CO2 + NADH + H+ (R00209, EC 1.2.1.104). Catalysed by pyruvate dehydrogenase E1 component: aceE; dihydrolipoyl dehydrogenase: lpdA (FJ709_01510); pyruvate dehydrogenase E2 component (dihydrolipoyllysine-residue acetyltransferase): aceF.
4) Enzyme N6-(dihydrolipoyl)lysine <=> Enzyme N6-(lipoyl)lysine. Enzyme N6-(dihydrolipoyl)lysine + NAD+ <=> Enzyme N6-(lipoyl)lysine + NADH + H+ (R07618, EC 1.8.1.4). Catalysed by dihydrolipoyl dehydrogenase: lpdA.

Lipoic acid biosynthesis, plants and bacteria, octanoyl-ACP => dihydrolipoyl-E2/H (module M00881, complete in this genome)
1) Octanoyl-[acp] => [Lipoyl-carrier protein E2]-N6-octanoyl-L-lysine. Octanoyl-[acp] + Lipoyl-carrier protein E2 <=> [Lipoyl-carrier protein E2]-N6-octanoyl-L-lysine + Acyl-carrier protein (R12427, EC 2.3.1.181). Catalysed by lipoyl(octanoyl) transferase: lipB (FJ709_04125).
2) [Lipoyl-carrier protein E2]-N6-octanoyl-L-lysine => Enzyme N6-(dihydrolipoyl)lysine. [Lipoyl-carrier protein E2]-N6-octanoyl-L-lysine + [Fe-S] cluster scaffold protein carrying a [4Fe-4S]2+ cluster + 2 S-Adenosyl-L-methionine + 2 Reduced [2Fe-2S] ferredoxin + 8 H+ <=> Enzyme N6-(dihydrolipoyl)lysine + [Fe-S] cluster scaffold protein + 2 Hydrogen sulfide + 4 Fe2+ + 2 L-Methionine + 2 5'-Deoxyadenosine + 2 Oxidized [2Fe-2S] ferredoxin (R12423, EC 2.8.1.8). Catalysed by lipoyl synthase: lipA (FJ709_04120).
3) From the substrate of step 1: Octanoyl-[acp] => [Glycine cleavage system H]-N6-octanoyl-L-lysine. Octanoyl-[acp] + Glycine cleavage system H <=> [Glycine cleavage system H]-N6-octanoyl-L-lysine + Acyl-carrier protein (R12428, EC 2.3.1.181). Catalysed by lipoyl(octanoyl) transferase: lipB.
4) [Glycine cleavage system H]-N6-octanoyl-L-lysine => Dihydrolipoylprotein. [Glycine cleavage system H]-N6-octanoyl-L-lysine + [Fe-S] cluster scaffold protein carrying a [4Fe-4S]2+ cluster + 2 S-Adenosyl-L-methionine + 2 Reduced [2Fe-2S] ferredoxin + 8 H+ <=> Dihydrolipoylprotein + [Fe-S] cluster scaffold protein + 2 Hydrogen sulfide + 4 Fe2+ + 2 L-Methionine + 2 5'-Deoxyadenosine + 2 Oxidized [2Fe-2S] ferredoxin (R12424, EC 2.8.1.8). Catalysed by lipoyl synthase: lipA.

Glycine cleavage system (module M00621, complete in this genome)
1) Glycine + Lipoylprotein <=> [Protein]-S8-aminomethyldihydrolipoyllysine + CO2 (R03425, EC 1.4.4.2). Catalysed by glycine cleavage system P protein (glycine dehydrogenase): gcvP (FJ709_03225).
2) [Protein]-S8-aminomethyldihydrolipoyllysine + Tetrahydrofolate <=> Dihydrolipoylprotein + 5,10-Methylenetetrahydrofolate + Ammonia (R04125, EC 2.1.2.10). Catalysed by glycine cleavage system T protein (aminomethyltransferase): gcvT (FJ709_03215).
3) Dihydrolipoylprotein <=> Lipoylprotein. Dihydrolipoylprotein + NAD+ <=> Lipoylprotein + NADH + H+ (R03815, EC 1.8.1.4). Catalysed by dihydrolipoyl dehydrogenase: lpdA.
4) From the substrate of step 2: Glycine + Tetrahydrofolate => Ammonia + 5,10-Methylenetetrahydrofolate. Glycine + Tetrahydrofolate + NAD+ <=> 5,10-Methylenetetrahydrofolate + Ammonia + CO2 + NADH + H+ (R01221, EC 1.4.1.27). Catalysed by glycine cleavage system P protein (glycine dehydrogenase): gcvP; dihydrolipoyl dehydrogenase: lpdA; glycine cleavage system T protein (aminomethyltransferase): gcvT; glycine cleavage system H protein: gcvH (FJ709_03220).

Further reactions
  Links Enzyme N6-(dihydrolipoyl)lysine + 2-Methylpropanoyl-CoA and [Dihydrolipoyllysine-residue (2-methylpropanoyl)transferase] S-(2-methylpropanoyl)dihydrolipoyllysine. 2-Methylpropanoyl-CoA + Enzyme N6-(dihydrolipoyl)lysine <=> CoA + [Dihydrolipoyllysine-residue (2-methylpropanoyl)transferase] S-(2-methylpropanoyl)dihydrolipoyllysine (R02662, EC 2.3.1.168). Catalysed by 2-oxoisovalerate dehydrogenase E2 component (dihydrolipoyl transacylase): FJ709_10215.
  Links Enzyme N6-(dihydrolipoyl)lysine + (S)-2-Methylbutanoyl-CoA and [Dihydrolipoyllysine-residue (2-methylpropanoyl)transferase] S-(2-methylbutanoyl)dihydrolipoyllysine. (S)-2-Methylbutanoyl-CoA + Enzyme N6-(dihydrolipoyl)lysine <=> CoA + [Dihydrolipoyllysine-residue (2-methylpropanoyl)transferase] S-(2-methylbutanoyl)dihydrolipoyllysine (R03174, EC 2.3.1.168). Catalysed by 2-oxoisovalerate dehydrogenase E2 component (dihydrolipoyl transacylase): FJ709_10215.
  Links Enzyme N6-(dihydrolipoyl)lysine + 3-Methylbutanoyl-CoA and [Dihydrolipoyllysine-residue (2-methylpropanoyl)transferase] S-(3-methylbutanoyl)dihydrolipoyllysine. 3-Methylbutanoyl-CoA + Enzyme N6-(dihydrolipoyl)lysine <=> CoA + [Dihydrolipoyllysine-residue (2-methylpropanoyl)transferase] S-(3-methylbutanoyl)dihydrolipoyllysine (R04097, EC 2.3.1.168). Catalysed by 2-oxoisovalerate dehydrogenase E2 component (dihydrolipoyl transacylase): FJ709_10215.
  2-Oxoglutarate + Thiamin diphosphate => 3-Carboxy-1-hydroxypropyl-ThPP. 2-Oxoglutarate + Thiamin diphosphate <=> 3-Carboxy-1-hydroxypropyl-ThPP + CO2 (R00621, EC 1.2.4.2). Catalysed by 2-oxoglutarate dehydrogenase E1 component: sucA (FJ709_08105).
  3-Carboxy-1-hydroxypropyl-ThPP + Enzyme N6-(lipoyl)lysine <=> [Dihydrolipoyllysine-residue succinyltransferase] S-succinyldihydrolipoyllysine + Thiamin diphosphate (R03316, EC 1.2.4.2). Catalysed by 2-oxoglutarate dehydrogenase E1 component: sucA.
  Links Thiamin diphosphate + 3-Methyl-2-oxobutanoic acid and 2-Methyl-1-hydroxypropyl-ThPP. 3-Methyl-2-oxobutanoic acid + Thiamin diphosphate <=> 2-Methyl-1-hydroxypropyl-ThPP + CO2 (R07599, EC 1.2.4.4). Catalysed by 2-oxoisovalerate dehydrogenase E1 component subunit alpha: FJ709_10225; 2-oxoisovalerate dehydrogenase E1 component subunit beta: FJ709_10220.
  Links 2-Methyl-1-hydroxypropyl-ThPP + Enzyme N6-(lipoyl)lysine and Thiamin diphosphate + [Dihydrolipoyllysine-residue (2-methylpropanoyl)transferase] S-(2-methylpropanoyl)dihydrolipoyllysine. 2-Methyl-1-hydroxypropyl-ThPP + Enzyme N6-(lipoyl)lysine <=> [Dihydrolipoyllysine-residue (2-methylpropanoyl)transferase] S-(2-methylpropanoyl)dihydrolipoyllysine + Thiamin diphosphate (R07600, EC 1.2.4.4). Catalysed by 2-oxoisovalerate dehydrogenase E1 component subunit alpha: FJ709_10225; 2-oxoisovalerate dehydrogenase E1 component subunit beta: FJ709_10220.
  Links Thiamin diphosphate + 4-Methyl-2-oxopentanoate and 3-Methyl-1-hydroxybutyl-ThPP. 4-Methyl-2-oxopentanoate + Thiamin diphosphate <=> 3-Methyl-1-hydroxybutyl-ThPP + CO2 (R07601, EC 1.2.4.4). Catalysed by 2-oxoisovalerate dehydrogenase E1 component subunit alpha: FJ709_10225; 2-oxoisovalerate dehydrogenase E1 component subunit beta: FJ709_10220.
  Links 3-Methyl-1-hydroxybutyl-ThPP + Enzyme N6-(lipoyl)lysine and Thiamin diphosphate + [Dihydrolipoyllysine-residue (2-methylpropanoyl)transferase] S-(3-methylbutanoyl)dihydrolipoyllysine. 3-Methyl-1-hydroxybutyl-ThPP + Enzyme N6-(lipoyl)lysine <=> [Dihydrolipoyllysine-residue (2-methylpropanoyl)transferase] S-(3-methylbutanoyl)dihydrolipoyllysine + Thiamin diphosphate (R07602, EC 1.2.4.4). Catalysed by 2-oxoisovalerate dehydrogenase E1 component subunit alpha: FJ709_10225; 2-oxoisovalerate dehydrogenase E1 component subunit beta: FJ709_10220.
  Links Thiamin diphosphate + (S)-3-Methyl-2-oxopentanoic acid and 2-Methyl-1-hydroxybutyl-ThPP. (S)-3-Methyl-2-oxopentanoic acid + Thiamin diphosphate <=> 2-Methyl-1-hydroxybutyl-ThPP + CO2 (R07603, EC 1.2.4.4). Catalysed by 2-oxoisovalerate dehydrogenase E1 component subunit alpha: FJ709_10225; 2-oxoisovalerate dehydrogenase E1 component subunit beta: FJ709_10220.
  Links 2-Methyl-1-hydroxybutyl-ThPP + Enzyme N6-(lipoyl)lysine and Thiamin diphosphate + [Dihydrolipoyllysine-residue (2-methylpropanoyl)transferase] S-(2-methylbutanoyl)dihydrolipoyllysine. 2-Methyl-1-hydroxybutyl-ThPP + Enzyme N6-(lipoyl)lysine <=> [Dihydrolipoyllysine-residue (2-methylpropanoyl)transferase] S-(2-methylbutanoyl)dihydrolipoyllysine + Thiamin diphosphate (R07604, EC 1.2.4.4). Catalysed by 2-oxoisovalerate dehydrogenase E1 component subunit alpha: FJ709_10225; 2-oxoisovalerate dehydrogenase E1 component subunit beta: FJ709_10220.
  [Dihydrolipoyllysine-residue succinyltransferase] S-glutaryldihydrolipoyllysine => Enzyme N6-(dihydrolipoyl)lysine + Glutaryl-CoA. Glutaryl-CoA + Enzyme N6-(dihydrolipoyl)lysine <=> CoA + [Dihydrolipoyllysine-residue succinyltransferase] S-glutaryldihydrolipoyllysine (R02571, EC 2.3.1.61). Catalysed by 2-oxoglutarate dehydrogenase E2 component (dihydrolipoamide succinyltransferase): odhB (FJ709_08110).
  [Dihydrolipoyllysine-residue succinyltransferase] S-succinyldihydrolipoyllysine => Succinyl-CoA + Enzyme N6-(dihydrolipoyl)lysine. Succinyl-CoA + Enzyme N6-(dihydrolipoyl)lysine <=> CoA + [Dihydrolipoyllysine-residue succinyltransferase] S-succinyldihydrolipoyllysine (R02570, EC 2.3.1.61). Catalysed by 2-oxoglutarate dehydrogenase E2 component (dihydrolipoamide succinyltransferase): odhB.

Compounds on the reference map, across all species
CO2; Ammonia; Pyruvate; Acetyl-CoA; 2-Oxoglutarate; Glycine; Thiamin diphosphate; Succinyl-CoA; Tetrahydrofolate; 3-Methyl-2-oxobutanoic acid; 5,10-Methylenetetrahydrofolate; 4-Methyl-2-oxopentanoate; 2-Oxoadipate; Glutaryl-CoA; 2-Methylpropanoyl-CoA; (S)-3-Methyl-2-oxopentanoic acid; [Protein]-S8-aminomethyldihydrolipoyllysine; Octanoyl-CoA; Lipoylprotein; Dihydrolipoate; 3-Methylbutanoyl-CoA; Dihydrolipoylprotein; 2-(alpha-Hydroxyethyl)thiamine diphosphate; 3-Carboxy-1-hydroxypropyl-ThPP; Octanoyl-[acp]; [Dihydrolipoyllysine-residue succinyltransferase] S-glutaryldihydrolipoyllysine; Octanoic acid; Enzyme N6-(lipoyl)lysine; Enzyme N6-(dihydrolipoyl)lysine; 3-Methyl-1-hydroxybutyl-ThPP; [Dihydrolipoyllysine-residue (2-methylpropanoyl)transferase] S-(3-methylbutanoyl)dihydrolipoyllysine; 2-Methyl-1-hydroxypropyl-ThPP; [Dihydrolipoyllysine-residue (2-methylpropanoyl)transferase] S-(2-methylpropanoyl)dihydrolipoyllysine; 2-Methyl-1-hydroxybutyl-ThPP; [Dihydrolipoyllysine-residue (2-methylpropanoyl)transferase] S-(2-methylbutanoyl)dihydrolipoyllysine; (S)-2-Methylbutanoyl-CoA; Lipoyl-AMP; (R)-Lipoate; [Dihydrolipoyllysine-residue succinyltransferase] S-succinyldihydrolipoyllysine; [Dihydrolipoyllysine-residue acetyltransferase] S-acetyldihydrolipoyllysine; [Glycine cleavage system H]-N6-octanoyl-L-lysine; [Lipoyl-carrier protein E2]-N6-octanoyl-L-lysine; Dihydrolipoyl-AMP; 4-Carboxy-1-hydroxybutyryl-ThPP

Modules complete in this genome
  Glycine cleavage system (M00621)
  Pyruvate oxidation, pyruvate => acetyl-CoA (M00307)
  Lipoic acid biosynthesis, plants and bacteria, octanoyl-ACP => dihydrolipoyl-E2/H (M00881)

Related pathways
  Citrate cycle (TCA cycle); Fatty acid biosynthesis; Glycine, serine and threonine metabolism; Valine, leucine and isoleucine degradation; Lysine degradation; Pyruvate metabolism
